trehalose degradation I (low osmolarity)

Organism: Listeria monocytogenes 10403S
Source: 10403s_RastCyc 1.0.2.1
This pathway was predicted computationally in this organism.

Steps:
1. trehalose 6-phosphate + H2O => β-D-glucose 6-phosphate + β-D-glucose (EC 3.2.1.93; TRE6PHYDRO-RXN)
   enzyme: Trehalose-6-phosphate hydrolase (EC 3.2.1.93), encoded by LMRG_02285, LMRG_00703
2. β-D-glucose + ATP => H+ + β-D-glucose 6-phosphate + ADP (EC 2.7.1.2; GLUCOKIN-RXN)
   enzyme: Glucokinase (EC 2.7.1.2), encoded by LMRG_00789
   enzyme: Sugar kinase and transcription regulator, encoded by LMRG_02461

Genes (4): LMRG_02285, LMRG_00703, LMRG_00789, LMRG_02461

Identifier: TREDEGLOW-PWY
Pathway class: Trehalose Degradation
Key reactions: TRE6PHYDRO-RXN
Evidence: computational
